Cysteine and methionine metabolism in Candidatus Nitrosopelagicus brevis
Subsystem of KBase model GCF_000812185.1, a genome-scale metabolic model of Candidatus Nitrosopelagicus brevis. It holds 10 reactions and 8 genes.
The model file names no subsystems; reactions are grouped by the subsystem or pathway that their identifiers have in BiGG, VMH, KEGG or MetaCyc, so a group may be only a fragment of its pathway.

reaction | equation | compartment | EC | gene rule | PMID
rxn00649_c0: O3-acetyl-L-serine:hydrogen-sulfide 2-amino-2-carboxyethyltransferase | H2S + O-Acetyl-L-serine -> Acetate + L-Cysteine | cytosol | 2.5.1.47, 2.5.1.65 | T478_RS05920 | -
rxn01022_c0: S-methyl-5'-thioadenosine:phosphate S-methyl-5-thio-alpha-D-ribosyl-transferase | Phosphate + 5-Methylthioadenosine <-> Adenine + methylthioribose-1-phosphate | cytosol | 2.4.2.28 | T478_RS01845 | -
rxn03057_c0: 5-Methylthio-5-deoxy-D-ribose-1-phosphate ketol-isomerase | methylthioribose-1-phosphate <-> methylthioribulose-1-phosphate | cytosol | 5.3.1.23 | mtnA | -
rxn05104_c0: S-Methyl-5-thio-D-ribulose-1-phosphate hydro-lyase | methylthioribulose-1-phosphate -> H2O + 2,3-diketo5-methylthio-1-phosphopentane | cytosol | 4.2.1.109 | - | -
rxn00141_c0: S-Adenosyl-L-homocysteine hydrolase | H2O + S-Adenosyl-homocysteine <-> Homocysteine + Adenosine | cytosol | 3.3.1.1 | T478_RS04040 | -
rxn00693_c0: 5-Methyltetrahydrofolate:L-homocysteine S-methyltransferase | Homocysteine + 5-Methyltetrahydrofolate <-> L-Methionine + Tetrahydrofolate | cytosol | 2.1.1.13 | T478_RS05060 and T478_RS05065 | -
rxn00126_c0: ATP:L-methionine S-adenosyltransferase | H2O + ATP + L-Methionine -> Phosphate + PPi + S-Adenosyl-L-methionine + H+ | cytosol | 2.5.1.6 | metK | -
rxn06077_c0: L-methionine:oxidized-thioredoxin S-oxidoreductase | H2O + L-Methionine + trdox <-> L-Methionine S-oxide + trdrd | cytosol | 1.8.4.13, 1.8.4.14 | msrA | -
rxn00566_c0: L-Cysteine hydrogen-sulfide-lyase (deaminating; pyruvate-forming) | NH3 + Pyruvate + H+ + H2S -> H2O + L-Cysteine | cytosol | 4.1.99.1, 4.4.1.1, 4.4.1.28 | - | -
rxn05108_c0: 2-keto-4-methylthiobutyrate transamination | L-Glutamate + 4-methylthio 2-oxobutyrate -> 2-Oxoglutarate + L-Methionine | cytosol | 2.6.1.5, 2.6.1.57 | - | -

Genes: T478_RS05920, mtnA, T478_RS01845, metK, msrA, T478_RS05060, T478_RS05065, T478_RS04040